Carbon fixation in photosynthetic organisms - Candidatus Nanosynbacter sp. TM7-008
KEGG pathway nant00710
Organism: Candidatus Nanosynbacter sp. TM7-008 (Prokaryotes > Bacteria > Bacteria incertae sedis > Nanosynbacter)
Derived from the reference map by orthology, which does not show that the pathway is active here.
Only part of this genome's gene assignments is listed here.
Class: Metabolism > Energy metabolism

Reactions
3-Phospho-D-glyceroyl phosphate => D-Glyceraldehyde 3-phosphate. D-Glyceraldehyde 3-phosphate + Orthophosphate + NAD+ <=> 3-Phospho-D-glyceroyl phosphate + NADH + H+ (R01061, EC 1.2.1.12). Catalysed by glyceraldehyde 3-phosphate dehydrogenase (phosphorylating): gap (LRM48_002625).
D-Glyceraldehyde 3-phosphate <=> Glycerone phosphate (R01015, EC 5.3.1.1). Catalysed by triosephosphate isomerase (TIM): tpiA (LRM48_003055).
